Exchange and demand reactions in Acinetobacter nectaris CIP 110549
Subsystem of EMBL GEMs Acinetobacter nectaris CIP 110549, a genome-scale metabolic model of Acinetobacter nectaris CIP 110549. It holds 150 reactions.

Boundary reactions, extracellular space, both ways: D-Glucose; H2O; H+; 2-Phosphoglycolate; L-Leucine; 3-Hydroxypropanoate; 3-Oxoadipate; 4-Hydroxybenzoate; L-Alanine; Chloride; Dextrin; L-Arabinose; 4-Aminobutanoate; Acetaldehyde; Acetate; Choline; Phosphate; O-Acetyl-L-serine; Adenosine; Inosine; Ammonium; Adenine; 2-Oxoglutarate; L-Malate; L-Asparagine; D-Alanine; L-Glutamine; Glycine; L-Serine; L-Threonine; L-Arginine; Allantoin; Fe3+; L-Lysine; Ornithine; L-Aspartate; L-Phenylalanine; Potassium; L-Proline; Beta-Alanine; Methanol; Butanol; Butanesulfonate; Butanesulfonate; Butyrate (n-C4:0); Benzoate; Calcium; Choline sulfate; Citrate; Magnesium; Mn2+; Co2+; Zinc; Succinate; Formate; Oxalate; CO2; Cu2+; O2; L-Glutamate; Cytidine; Deoxyadenosine; Decanoate (n-C10:0); Deoxycytidine; D-Serine; Deoxyuridine; Phosphoethanolamine KDO(2)-lipid (A); D-Galacturonate; Ethanolamine; Ethanesulfonate; Ethanesulfonate; Ethanol; H2; Fe2+; Enterochelin; Fe-enterobactin; D-Fructose; Fumarate; D-Glucose 1-phosphate; Alpha-D-Galactose 1-phosphate; D-Galactose; Reduced glutathione; D-Gluconate; D Gluconate; D-Glucuronate; Glycerol 3-phosphate; Glycine betaine; Glycolate; Glycerol; Oxidized glutathione; Hydrogen peroxide; Guanine; Hydrogen sulfide; L-Histidine; 4-Hydroxyphenylacetate; Hypoxanthine; Taurine; Isobutyrate; L-Isoleucine; Myo-Inositol; Isethionic acid; Isethionate; Maltoheptaose; L-Methionine; S-Methyl-L-methionine; Molybdate; Undecaprenyl diphosphate; Methanesulfonate; NMN; Nitrite; N Ribosylnicotinamide C11H15N2O5; Nitrate; Nitric oxide; Uridine; Oxaloacetate; Octanoate (n-C8:0); Orotate; Propionate (n-C3:0); L-Prolinylglycine; Pyridoxine; Pyruvate; Sulfate; Urate; L-Tryptophan; L-Tyrosine; L-Valine; Spermidine; Shikimate; Sulfite; Sulfur; Sucrose; Sulfoacetate; Sulfoacetate; Thiamin; Thymidine; Toluene; Trehalose; Thiosulfate; Undecaprenyl phosphate; Uracil; Xanthine.

Boundary reactions, cytosol, leaves the system: 2-Octaprenyl-6-hydroxyphenol; P-Cresol; 4-Hydroxy-benzyl alcohol; 5'-deoxyribose; Aminoacetaldehyde; Bis-molybdopterin guanine dinucleotide; Heme O; Lipoate (protein bound); Siroheme.